A KEGG organism pathway
Organism: Nocardia brasiliensis (Prokaryotes > Bacteria > Actinomycetota > Nocardia)
Derived from the reference map by orthology, which does not show that the pathway is active here.

Reaction sequence 1
1) D-Glucose 1-phosphate => dTDP-glucose. dTTP + D-Glucose 1-phosphate <=> Diphosphate + dTDP-glucose (R02328, EC 2.7.7.24). Catalysed by glucose-1-phosphate thymidylyltransferase: O3I_000855, O3I_007485, O3I_024390.
2) dTDP-glucose => dTDP-4-oxo-6-deoxy-D-glucose. dTDP-glucose <=> dTDP-4-oxo-6-deoxy-D-glucose + H2O (R06513, EC 4.2.1.46). Catalysed by dTDP-glucose 4,6-dehydratase: O3I_000875, O3I_024380.
3) dTDP-4-oxo-6-deoxy-D-glucose <=> dTDP-4-dehydro-beta-L-rhamnose (R06514, EC 5.1.3.13). Catalysed by dTDP-4-dehydrorhamnose 3,5-epimerase: O3I_000850, O3I_014960.
4) dTDP-4-dehydro-beta-L-rhamnose => dTDP-L-rhamnose. dTDP-L-rhamnose + NADP+ <=> dTDP-4-dehydro-beta-L-rhamnose + NADPH + H+ (R02777, EC 1.1.1.133). Catalysed by dTDP-4-dehydrorhamnose reductase: O3I_035250.

Further reactions
D-Glucose 1-phosphate <=> D-Glucose 6-phosphate (R08639, EC 5.4.2.2). Catalysed by phosphoglucomutase: O3I_033825.
D-Glucose 6-phosphate <=> 1D-myo-Inositol 3-phosphate (R07324, EC 5.5.1.4). Catalysed by myo-inositol-1-phosphate synthase: O3I_041270.
1D-myo-Inositol 3-phosphate => myo-Inositol. 1D-myo-Inositol 3-phosphate + H2O <=> myo-Inositol + Orthophosphate (R01187, EC 3.1.3.25). Catalysed by myo-inositol-1(or 4)-monophosphatase: O3I_012350, O3I_028345, O3I_029475.
myo-Inositol => 2,4,6/3,5-Pentahydroxycyclohexanone. myo-Inositol + NAD+ <=> 2,4,6/3,5-Pentahydroxycyclohexanone + NADH + H+ (R01183, EC 1.1.1.18). Catalysed by myo-inositol 2-dehydrogenase / D-chiro-inositol 1-dehydrogenase: O3I_031835.
D-Glucose => D-Glucose 6-phosphate. ATP + D-Glucose <=> ADP + D-Glucose 6-phosphate (R00299, EC 2.7.1.2). Catalysed by glucokinase: O3I_023925; glucokinase: O3I_011425, O3I_038955, O3I_039370.

The pathway described above: Streptomycin biosynthesis - Nocardia brasiliensis
KEGG pathway nbr00521
Class: Metabolism > Biosynthesis of other secondary metabolites

Modules complete in this genome
dTDP-L-Rha biosynthesis, Glc-1P => dTDP-L-Rha (M00793)
